Glycerophospholipid metabolism in Actinoplanes awajinensis subsp. mycoplanecinus

Class: Membrane lipid metabolism. Proteins placed by automatic annotation (unreviewed entries).

Member: glycerol-3-phosphate dehydrogenase [NAD(P)(+)] (EC 1.1.1.94); glycerol-3-phosphate dehydrogenase (NAD(+)) (EC 1.1.1.8). Genes: gpsA (ADL15_06230, A0A0X3V7M5), gpsA (ADL15_40435, A0A117MMI9)
  sn-glycerol 3-phosphate + NAD(+) = dihydroxyacetone phosphate + NADH + H(+) [RHEA:11092]
  sn-glycerol 3-phosphate + NADP(+) = dihydroxyacetone phosphate + NADPH + H(+) [RHEA:11096]
